Protein biosynthesis > ribosome biogenesis > large ribosomal subunit (LSU) > LSU proteome > component RPL21
Tarenaya hassleriana, MapMan bin assignment (PLAZA 5.0)

Identifier: 17.1.2.1.21
Parent bin: Protein biosynthesis > ribosome biogenesis > large ribosomal subunit (LSU) > LSU proteome

Genes assigned to this bin (5):
- THA.LOC104799826
- THA.LOC104806702
- THA.LOC104816832
- THA.LOC104820368
- THA.LOC104823707
